One subsystem of Chaetoceros_gracilis (zimmermann-kogadeeva-group/Practical_Metabolic_modelling), a genome-scale metabolic model of Chaetoceros neogracilis: 9 reactions and 4 genes.
The model file names no subsystems; reactions are grouped by the subsystem or pathway that their identifiers have in BiGG, VMH, KEGG or MetaCyc, so a group may be only a fragment of its pathway.

- Photon [extracellular space] => Photon [cytosol]. Photon transport, extracellular, no gene assigned.
- Chloride [cytosol] + Bicarbonate [extracellular space] + Sodium cation [extracellular space] <=> Chloride [extracellular space] + Bicarbonate [cytosol] + Sodium cation [cytosol]. Sodium-driven chloride bicarbonate exchanger, encoded by g263_t1.
- Sodium cation [extracellular space] + Urea [extracellular space] <=> Sodium cation [cytosol] + Urea [cytosol]. Urea active transporter, extracellular, encoded by g5573_t1.
- Chloride [cytosol] + H+ [extracellular space] => Chloride [extracellular space] + H+ [cytosol]. Chloride:proton antiporter (2:1), encoded by g6276_t1.
- D-Glucose [extracellular space] <=> D-Glucose [cytosol]. Glucose transport  uniport, encoded by g12705_t1.
- Carbon monoxide [cytosol] => Carbon monoxide [extracellular space]. CO transporter via diffusion, no gene assigned.
- Thiocyanate [cytosol] <=> Thiocyanate [extracellular space]. Thiocyanate transport via diffusion (cytosol to extracellular), no gene assigned.
- 2 L-Methionine [extracellular space] + 2 H+ [extracellular space] => 2 L-Methionine [cytosol] + 2 H+ [cytosol]. L methionine reversible transport via proton symport, no gene assigned.
- 4 H+ [thylakoid lumen] + ADP [cytosol] + Phosphate [cytosol] => H2O [cytosol] + ATP [chloroplast] + 3 H+ [cytosol]. ATPase  cytosolic (EC 3.6.1.15, 3.6.1.3, 3.6.1.5), no gene assigned.

Genes: g263_t1, g6276_t1, g12705_t1, g5573_t1

Subsystem: Transport, extracellular